Organism: Peribacillus deserti. Proteins placed by automatic annotation (unreviewed entries).

Sub-pathway: 4-methyl-5-(2-phosphoethyl)-thiazole from 5-(2-hydroxyethyl)-4-methylthiazole
Step 1 of 1: hydroxyethylthiazole kinase (EC 2.7.1.50). Genes: thiM (CUU66_18600, A0A2N5M282)
  5-(2-hydroxyethyl)-4-methylthiazole + ATP = 4-methyl-5-(2-phosphooxyethyl)-thiazole + ADP + H(+) [RHEA:24212]

Sub-pathway: thiamine phosphate from 4-amino-2-methyl-5-diphosphomethylpyrimidine and 4-methyl-5-(2-phosphoethyl)-thiazole
Step 1 of 1: thiamine phosphate synthase (EC 2.5.1.3). Genes: thiE (CUU66_18590, A0A2N5M265)
  4-methyl-5-(2-phosphooxyethyl)-thiazole + 4-amino-2-methyl-5-(diphosphooxymethyl)pyrimidine + H(+) = thiamine phosphate + diphosphate [RHEA:22328]
  2-[(2R,5Z)-2-carboxy-4-methylthiazol-5(2H)-ylidene]ethyl phosphate + 4-amino-2-methyl-5-(diphosphooxymethyl)pyrimidine + 2 H(+) = thiamine phosphate + CO2 + diphosphate [RHEA:47844]
  2-(2-carboxy-4-methylthiazol-5-yl)ethyl phosphate + 4-amino-2-methyl-5-(diphosphooxymethyl)pyrimidine + 2 H(+) = thiamine phosphate + CO2 + diphosphate [RHEA:47848]

Not placed at a step:
Member: tRNA uracil 4-sulfurtransferase (EC 2.8.1.4). Genes: thiI (CUU66_02090, A0A2N5MAX9)
  [ThiI sulfur-carrier protein]-S-sulfanyl-L-cysteine + a uridine in tRNA + 2 reduced [2Fe-2S]-[ferredoxin] + ATP + H(+) = [ThiI sulfur-carrier protein]-L-cysteine + a 4-thiouridine in tRNA + 2 oxidized [2Fe-2S]-[ferredoxin] + AMP + diphosphate [RHEA:24176]
  [ThiS sulfur-carrier protein]-C-terminal Gly-Gly-AMP + S-sulfanyl-L-cysteinyl-[cysteine desulfurase] + AH2 = [ThiS sulfur-carrier protein]-C-terminal-Gly-aminoethanethioate + L-cysteinyl-[cysteine desulfurase] + A + AMP + 2 H(+) [RHEA:43340]

Pathway: thiamine diphosphate biosynthesis (cofactor biosynthesis) in Peribacillus deserti.
